# Glycoside Hydrolase family GH5_13

CAZy family.
Mechanism: Retaining e
Clan: GH-A
3D Structure Status: ( β / α ) 8 barrel
Catalytic Nucleophile/Base: Glu (experimental)
Catalytic Proton Donor: Glu (experimental)
Note: Once known as cellulase family A; many members have been assigned to subfamilies as described by Aspeborg et al. (2012) BMC Evol Biol. 12(1):186 (PMID: 22992189).

Activities (name, then the residues and bonds around the reacting bond, then the reactant):
EC 3.2.1.55: a-L-arabinofuranosidase [aLAraf 1,X alcohol H2O
EC 3.2.1.146: b-galactofuranosidase [bDGalf 1,X alcohol H2O
Characterized enzymes:
β-D-galactofuranosidase (Bovatus_02440; revised model of BACOVA_02949 ZP_02065960.1), EC 3.2.1.146 - Bacteroides ovatus ATCC 8483; GenBank ALJ47066.1
β-D-galactofuranosidase (GlfH1; Rv309), EC 3.2.1.146 - Mycobacterium tuberculosis H37Rv; GenBank CAB08388.1; UniProt I6YB54
α-L-arabinofuranosidase (B160DRAFT_03993), EC 3.2.1.55 - Niabella aurantiaca DSM 17617; GenBank WP_018627464.1